Pathway: Pinene, camphor and geraniol degradation - Acinetobacter vivianii
KEGG pathway aviv00907
Organism: Acinetobacter vivianii (Prokaryotes > Bacteria > other Gammaproteobacteria > Acinetobacter)
Projected from a reference pathway through KEGG orthologs, so not all of it need apply to this organism.
Class: Metabolism > Metabolism of terpenoids and polyketides

Reactions:
Geraniol => Geranial. Geraniol + NADP+ <=> Geranial + NADPH + H+ (R03581, EC 1.1.1.183). Catalysed by alcohol/geraniol dehydrogenase (NADP+): LF296_00245.
Geranoyl-CoA => 3-(4-Methylpent-3-en-1-yl)pent-2-enedioyl-CoA. ATP + Geranoyl-CoA + HCO3- <=> ADP + Orthophosphate + 3-(4-Methylpent-3-en-1-yl)pent-2-enedioyl-CoA (R03494, EC 6.4.1.5). Catalysed by geranyl-CoA carboxylase alpha subunit: LF296_15870; geranyl-CoA carboxylase beta subunit: LF296_15885.
3-(4-Methylpent-3-en-1-yl)pent-2-enedioyl-CoA => 3-Hydroxy-3-(4-methylpent-3-en-1-yl)glutaryl-CoA. 3-Hydroxy-3-(4-methylpent-3-en-1-yl)glutaryl-CoA <=> 3-(4-Methylpent-3-en-1-yl)pent-2-enedioyl-CoA + H2O (R03493, EC 4.2.1.57). Catalysed by isohexenylglutaconyl-CoA hydratase: LF296_15875.
3-Hydroxy-3-(4-methylpent-3-en-1-yl)glutaryl-CoA => 7-Methyl-3-oxo-6-octenoyl-CoA. 3-Hydroxy-3-(4-methylpent-3-en-1-yl)glutaryl-CoA <=> 7-Methyl-3-oxo-6-octenoyl-CoA + Acetate (R08090, EC 4.1.3.4). Catalysed by hydroxymethylglutaryl-CoA lyase: LF296_11135.
7-Methyl-3-oxo-6-octenoyl-CoA => 5-Methylhex-4-enoyl-CoA. 7-Methyl-3-oxo-6-octenoyl-CoA + CoA <=> 5-Methylhex-4-enoyl-CoA + Acetyl-CoA (R08091, EC 2.3.1.16). Catalysed by acetyl-CoA acyltransferase: fadA (LF296_16885).
(2E)-5-Methylhexa-2,4-dienoyl-CoA => 3-Hydroxy-5-methylhex-4-enoyl-CoA. (2E)-5-Methylhexa-2,4-dienoyl-CoA + H2O <=> 3-Hydroxy-5-methylhex-4-enoyl-CoA (R08093, EC 4.2.1.17). Catalysed by enoyl-CoA hydratase: LF296_08250, LF296_11205, LF296_17830; 3-hydroxyacyl-CoA dehydrogenase / enoyl-CoA hydratase / 3-hydroxybutyryl-CoA epimerase: LF296_15245; 3-hydroxyacyl-CoA dehydrogenase / enoyl-CoA hydratase / 3-hydroxybutyryl-CoA epimerase / enoyl-CoA isomerase: fadB (LF296_16880).
3-Hydroxy-5-methylhex-4-enoyl-CoA => 5-Methyl-3-oxo-4-hexenoyl-CoA. 3-Hydroxy-5-methylhex-4-enoyl-CoA + NAD+ <=> 5-Methyl-3-oxo-4-hexenoyl-CoA + NADH + H+ (R08094, EC 1.1.1.35). Catalysed by 3-hydroxyacyl-CoA dehydrogenase / enoyl-CoA hydratase / 3-hydroxybutyryl-CoA epimerase: LF296_15245; 3-hydroxyacyl-CoA dehydrogenase / enoyl-CoA hydratase / 3-hydroxybutyryl-CoA epimerase / enoyl-CoA isomerase: fadB.
5-Methyl-3-oxo-4-hexenoyl-CoA => 3-Methylcrotonyl-CoA. 5-Methyl-3-oxo-4-hexenoyl-CoA + CoA <=> 3-Methylcrotonyl-CoA + Acetyl-CoA (R08095, EC 2.3.1.16). Catalysed by acetyl-CoA acyltransferase: fadA.
cis-2-Methyl-5-isopropylhexa-2,5-dienoyl-CoA => 3-Hydroxy-2,6-dimethyl-5-methylene-heptanoyl-CoA. cis-2-Methyl-5-isopropylhexa-2,5-dienoyl-CoA + H2O <=> 3-Hydroxy-2,6-dimethyl-5-methylene-heptanoyl-CoA (R06411, EC 4.2.1.17). Catalysed by enoyl-CoA hydratase: LF296_08250, LF296_11205, LF296_17830; 3-hydroxyacyl-CoA dehydrogenase / enoyl-CoA hydratase / 3-hydroxybutyryl-CoA epimerase: LF296_15245; 3-hydroxyacyl-CoA dehydrogenase / enoyl-CoA hydratase / 3-hydroxybutyryl-CoA epimerase / enoyl-CoA isomerase: fadB.
trans-2-Methyl-5-isopropylhexa-2,5-dienoyl-CoA => 3-Hydroxy-2,6-dimethyl-5-methylene-heptanoyl-CoA. trans-2-Methyl-5-isopropylhexa-2,5-dienoyl-CoA + H2O <=> 3-Hydroxy-2,6-dimethyl-5-methylene-heptanoyl-CoA (R06412, EC 4.2.1.17). Catalysed by enoyl-CoA hydratase: LF296_08250, LF296_11205, LF296_17830; 3-hydroxyacyl-CoA dehydrogenase / enoyl-CoA hydratase / 3-hydroxybutyryl-CoA epimerase: LF296_15245; 3-hydroxyacyl-CoA dehydrogenase / enoyl-CoA hydratase / 3-hydroxybutyryl-CoA epimerase / enoyl-CoA isomerase: fadB.
Nerol => cis-Citral. Nerol + NADP+ <=> cis-Citral + NADPH + H+ (R08083, EC 1.1.1.183). Catalysed by alcohol/geraniol dehydrogenase (NADP+): LF296_00245.
Links (R)-(+)-Citronellal and Citronellate. (R)-(+)-Citronellal + NAD+ + H2O <=> Citronellate + NADH + H+ (R08087, EC 1.2.1.-). Catalysed by citronellol/citronellal dehydrogenase: LF296_15890.
Citronellate => Citronellyl-CoA. Citronellate + CoA + ATP <=> Citronellyl-CoA + AMP + Diphosphate (R08088, EC 6.2.1.-). Catalysed by citronellyl-CoA synthetase: LF296_16365.
Citronellyl-CoA => Geranoyl-CoA. Citronellyl-CoA + Acceptor <=> Geranoyl-CoA + Reduced acceptor (R08089, EC 1.3.99.-). Catalysed by citronellyl-CoA dehydrogenase: LF296_15880.
Links (S)-(-)-Citronellal and Citronellate. (S)-(-)-Citronellal + NAD+ + H2O <=> Citronellate + NADH + H+ (R08096, EC 1.2.1.-). Catalysed by citronellol/citronellal dehydrogenase: LF296_15890.
Links beta-Citronellol and (R)-(+)-Citronellal. beta-Citronellol + NAD+ <=> (R)-(+)-Citronellal + NADH + H+ (R10125, EC 1.1.1.-). Catalysed by citronellol/citronellal dehydrogenase: LF296_15890.
Links (-)-Citronellol and (S)-(-)-Citronellal. (-)-Citronellol + NAD+ <=> (S)-(-)-Citronellal + NADH + H+ (R10126, EC 1.1.1.-). Catalysed by citronellol/citronellal dehydrogenase: LF296_15890.
